# Chromatin organisation > chromatin structure > DNA wrapping > histone (H2B)

Organism: Ceratophyllum demersum
Source: MapMan bin assignment (PLAZA 5.0)

Genes assigned to this bin (8):
- CDE01G0654
- CDE05G2646
- CDE06G0281
- CDE05G3438
- CDE05G3007
- CDE11G0162
- CDE11G0888
- CDE12G0718

Identifier: 12.1.1.2
Parent bin: Chromatin organisation > chromatin structure > DNA wrapping
